L-proline biosynthesis in Geomicrobium halophilum

Class: Amino-acid biosynthesis. Proteins placed by automatic annotation (unreviewed entries).

Sub-pathway: L-glutamate 5-semialdehyde from L-glutamate
Step 1 of 2: glutamate 5-kinase (EC 2.7.2.11). Genes: proB (HNR44_001356, A0A841PKL4)
  L-glutamate + ATP = L-glutamyl 5-phosphate + ADP [RHEA:14877]
Step 2 of 2: glutamate-5-semialdehyde dehydrogenase (EC 1.2.1.41). Genes: proA (HNR44_001357, A0A841Q136)
  L-glutamate 5-semialdehyde + phosphate + NADP(+) = L-glutamyl 5-phosphate + NADPH + H(+) [RHEA:19541]

Sub-pathway: L-glutamate 5-semialdehyde from L-ornithine
Step 1 of 1: ornithine aminotransferase (EC 2.6.1.13). Genes: rocD (HNR44_000700, A0A841PR34)
  a 2-oxocarboxylate + L-ornithine = L-glutamate 5-semialdehyde + an L-alpha-amino acid [RHEA:13877]

Sub-pathway: L-proline from L-glutamate 5-semialdehyde
Step 1 of 1: pyrroline-5-carboxylate reductase (EC 1.5.1.2). Genes: proC (HNR44_001358, A0A841PKY4), proC (HNR44_000757, A0A841Q0C9)
  L-proline + NADP(+) = (S)-1-pyrroline-5-carboxylate + NADPH + 2 H(+) [RHEA:14109]
  L-proline + NAD(+) = (S)-1-pyrroline-5-carboxylate + NADH + 2 H(+) [RHEA:14105]
